Isoleucine, leucine, valine biosynthesis in Rhodocyclaceae bacterium Thauera-like

Genome GCA_002863805.1 (Betaproteobacteria); 11 of 11 orthologous groups present.

- IlvA, Threonine deaminase (COG1171; EC 4.3.1.19): B4966_05290 (AUM01464.1, 413 aa), B4966_14345 (AUM01204.1, 506 aa)
- IlvB, Acetolactate synthase large subunit (COG0028; EC 2.2.1.6): B4966_04270 (AUL99470.1, 555 aa), B4966_06100 (AUL99775.1, 570 aa)
- IlvH, Acetolactate synthase small subunit (COG0440; EC 2.2.1.6): B4966_04275 (AUL99471.1, 104 aa), B4966_06095 (AUL99774.1, 163 aa)
- IlvC, Ketol-acid reductoisomerase (COG0059; EC 1.1.1.86): B4966_06090 (AUL99773.1, 338 aa)
- IlvD, Dihydroxyacid dehydratase (COG0129; EC 4.2.1.9): B4966_00895 (AUL98883.1, 616 aa)
- LeuA, Isopropylmalate synthase (COG0119; EC 2.3.3.13): B4966_01505 (AUL98999.1, 308 aa), B4966_06080 (AUM01477.1, 511 aa), B4966_06565 (AUL99854.1, 390 aa), B4966_13940 (AUM01129.1, 568 aa)
- LeuC, 3-isopropylmalate dehydratase large subunit (COG0065; EC 4.2.1.33): B4966_04295 (AUL99475.1, 468 aa)
- LeuD, 3-isopropylmalate dehydratase small subunit (COG0066; EC 4.2.1.33): B4966_04300 (AUL99476.1, 212 aa)
- IlvE, Branched-chain amino acid aminotransferase (COG0115; EC 2.6.1.42): B4966_00260 (AUL98772.1, 285 aa), B4966_03440 (AUL99331.1, 306 aa), B4966_07665 (AUM01508.1, 589 aa)
- AspB, Alanine aminotransferase (COG0436; EC 2.6.1.2): B4966_05335 (AUL99650.1, 431 aa), B4966_07480 (AUM00018.1, 398 aa), B4966_13340 (AUM01025.1, 391 aa), B4966_13540 (AUM01059.1, 389 aa)
- TyrB, Aromatic amino acid transferase (COG1448; EC 2.6.1.57): B4966_05810 (AUL99726.1, 402 aa)
